Organism: Planotetraspora mira. Proteins placed by automatic annotation (unreviewed entries).

Member: phosphoenolpyruvate carboxykinase (GTP) (EC 4.1.1.32). Genes: pckG (Pmi06nite_32360, A0A8J3X7E4)
  oxaloacetate + GTP = phosphoenolpyruvate + GDP + CO2 [RHEA:10388]
Member: fructose-bisphosphatase (EC 3.1.3.11). Genes: Pmi06nite_32090 (A0A8J3X6E9)
  beta-D-fructose 1,6-bisphosphate + H2O = beta-D-fructose 6-phosphate + phosphate [RHEA:11064]
Member: glucose-6-phosphate isomerase (EC 5.3.1.9). Genes: pgi_1 (Pmi06nite_15300, A0A8J3TJA0)
  alpha-D-glucose 6-phosphate = beta-D-fructose 6-phosphate [RHEA:11816]
Member: triose-phosphate isomerase (EC 5.3.1.1). Genes: tpiA (Pmi06nite_54740, A0A8J3X8C2)
  D-glyceraldehyde 3-phosphate = dihydroxyacetone phosphate [RHEA:18585]

Pathway: gluconeogenesis (carbohydrate biosynthesis) in Planotetraspora mira.
